Tetrahydrofolate interconversion in Mycetocola manganoxydans

Class: One-carbon metabolism. Proteins placed by automatic annotation (unreviewed entries).

Member: glycine hydroxymethyltransferase (EC 2.1.2.1). Genes: glyA (D9V29_06515, A0A3L6ZY70)
  (6R)-5,10-methylene-5,6,7,8-tetrahydrofolate + glycine + H2O = (6S)-5,6,7,8-tetrahydrofolate + L-serine [RHEA:15481]
Member: methylenetetrahydrofolate dehydrogenase (NADP(+)) (EC 1.5.1.5); methenyltetrahydrofolate cyclohydrolase (EC 3.5.4.9). Genes: folD (D9V29_06520, A0A3L6ZVR0)
  (6R)-5,10-methylene-5,6,7,8-tetrahydrofolate + NADP(+) = (6R)-5,10-methenyltetrahydrofolate + NADPH [RHEA:22812]
  (6R)-5,10-methenyltetrahydrofolate + H2O = (6R)-10-formyltetrahydrofolate + H(+) [RHEA:23700]
